# RNA biosynthesis > transcriptional regulation > bZIP  transcription factor superfamily > transcription factor (DOG)

Organism: Oropetium thomaeum
Source: MapMan bin assignment (PLAZA 5.0)

Genes assigned to this bin (3):
- Ot_Chr3_g07175
- Ot_Chr3_g12581
- Ot_Chr5_g03910

Identifier: 15.5.4.2
Parent bin: RNA biosynthesis > transcriptional regulation > bZIP  transcription factor superfamily
